DUMP biosynthesis in Mycolicibacterium helvum

Class: Pyrimidine metabolism. Proteins placed by automatic annotation (unreviewed entries).

Sub-pathway: dUMP from dCTP
Step 1 of 1: dCTP deaminase (dUMP-forming) (EC 3.5.4.30). Genes: dcd (MHEL_17270, A0A7I7T2G3)
  dCTP + 2 H2O = dUMP + NH4(+) + diphosphate [RHEA:19205]
